Transport, Outer Membrane Porin in Bosea lupini LMG 26383 CCUG 61248 R 45681
Subsystem of EMBL GEMs Bosea lupini LMG 26383 CCUG 61248 R 45681, a genome-scale metabolic model of Bosea lupini LMG 26383 CCUG 61248 R 45681. It holds 87 reactions and 5 genes.
The model file names no subsystems; reactions are grouped by the subsystem or pathway that their identifiers have in BiGG, VMH, KEGG or MetaCyc, so a group may be only a fragment of its pathway.

1. 23cAMP transport via diffusion (extracellular to periplasm) (23CAMPtex)
   2',3'-Cyclic AMP [extracellular space] <=> 2',3'-Cyclic AMP [periplasm]

2. 23cCMP transport via diffusion (extracellular to periplasm) (23CCMPtex)
   2',3'-Cyclic CMP [extracellular space] <=> 2',3'-Cyclic CMP [periplasm]

3. 23cGMP transport via diffusion (extracellular to periplasm) (23CGMPtex)
   2',3'-Cyclic GMP [extracellular space] <=> 2',3'-Cyclic GMP [periplasm]

4. 23cUMP transport via diffusion (extracellular to periplasm) (23CUMPtex)
   2',3'-Cyclic UMP [extracellular space] <=> 2',3'-Cyclic UMP [periplasm]

5. 3 hydroxyphenylacetic acid transport via diffusion extracellular to periplasm (3hoxpactex)
   3 Hydroxyphenylacetic acid [extracellular space] <=> 3 Hydroxyphenylacetic acid [periplasm]
   Genes: WP_091838339.1

6. Acetate transport via diffusion (extracellular to periplasm) (ACtex)
   Acetate [extracellular space] <=> Acetate [periplasm]
   Genes: WP_091830187.1 or WP_091834610.1

7. Agmatine transport via diffusion (extracellular to periplasm) (AGMtex)
   Agmatine [extracellular space] <=> Agmatine [periplasm]

8. Alpha-ketoglutarate transport via diffusion (extracellular to periplasm) (AKGtex)
   2-Oxoglutarate [extracellular space] <=> 2-Oxoglutarate [periplasm]

9. GlcNAc-anhMurNAc transport via diffusion (extracellular to periplasm) (ANHGMtex)
   N-Acetyl-D-glucosamine(anhydrous)N-Acetylmuramic acid [extracellular space] <=> N-Acetyl-D-glucosamine(anhydrous)N-Acetylmuramic acid [periplasm]

10. Arsenite transport via diffusion (extracellular to periplasm) (ASO3tex)
   Arsenite [extracellular space] <=> Arsenite [periplasm]

11. L-aspartate transport via diffusion (extracellular to periplasm) (ASPtex)
   L-Aspartate [extracellular space] <=> L-Aspartate [periplasm]

12. Butanesulfonate transport via diffusion (extracellular to periplasm) (BUTSO3tex)
   Butanesulfonate [extracellular space] <=> Butanesulfonate [periplasm]
   Genes: WP_091830187.1 or WP_091834610.1

13. Butyrate transport via diffusion (extracellular to periplasm) (BUTtex)
   Butyrate (n-C4:0) [extracellular space] <=> Butyrate (n-C4:0) [periplasm]
   Genes: WP_091830187.1 or WP_091834610.1

14. Calcium (Ca+2) transport via diffusion (extracellular to periplasm) (CA2tex), EC 3.6.3.8
   Calcium [extracellular space] <=> Calcium [periplasm]
   Genes: WP_091830187.1 or WP_091834610.1

15. Cadmium (Cd+2) transport via diffusion (extracellular to periplasm) (CD2tex)
   Cadmium [extracellular space] <=> Cadmium [periplasm]
   Genes: WP_091830187.1 or WP_091834610.1

16. Choline transport via diffusion (extracellular to periplasm) (CHLtex)
   Choline [extracellular space] <=> Choline [periplasm]

17. Chloride (Cl-1) transport via diffusion (extracellular to periplasm) (CLtex)
   Chloride [extracellular space] <=> Chloride [periplasm]
   Genes: WP_091830187.1 or WP_091834610.1

18. CO2 transport via diffusion (extracellular to periplasm) (CO2tex)
   CO2 [extracellular space] <=> CO2 [periplasm]
   Genes: WP_091830187.1 or WP_091834610.1

19. Cobalt (Co+2) transport via diffusion (extracellular to periplasm) (COBALT2tex)
   Co2+ [extracellular space] <=> Co2+ [periplasm]
   Genes: WP_091830187.1 or WP_091834610.1

20. Copper (Cu+2) transport via diffusion (extracellular to periplasm) (CU2tex)
   Cu2+ [extracellular space] <=> Cu2+ [periplasm]
   Genes: WP_091830187.1 or WP_091834610.1

21. Copper (Cu+1) transport via diffusion (extracellular to periplasm) (CUtex)
   Cu+ [extracellular space] <=> Cu+ [periplasm]
   Genes: WP_091830187.1 or WP_091834610.1

22. D-arabinose transport via diffusion (extracellular to periplasm) (DARBtex)
   D Arabinose [extracellular space] <=> D Arabinose [periplasm]
   Genes: WP_091838339.1

23. Decanoate transport via diffusion (extracellular to periplasm) (DCAtex)
   Decanoate (n-C10:0) [extracellular space] <=> Decanoate (n-C10:0) [periplasm]

24. Ethanesulfonate transport via diffusion (extracellular to periplasm) (ETHSO3tex)
   Ethanesulfonate [extracellular space] <=> Ethanesulfonate [periplasm]
   Genes: WP_091830187.1 or WP_091834610.1

25. Ethanol transport via diffusion (extracellular to periplasm) (ETOHtex)
   Ethanol [extracellular space] <=> Ethanol [periplasm]
   Genes: WP_091830187.1 or WP_091834610.1

26. Iron (II) transport via diffusion (extracellular to periplasm) (FE2tex)
   Fe2+ [extracellular space] <=> Fe2+ [periplasm]
   Genes: WP_091830187.1 or WP_091834610.1

27. Iron (III) transport via diffusion (extracellular to periplasm) (FE3tex)
   Fe3+ [extracellular space] <=> Fe3+ [periplasm]
   Genes: WP_091830187.1 or WP_091834610.1

28. Formate transport via diffusion (extracellular to periplasm) (FORtex)
   Formate [extracellular space] <=> Formate [periplasm]
   Genes: WP_091830187.1 or WP_091834610.1

29. Fumarate transport via diffusion (extracellular to periplasm) (FUMtex)
   Fumarate [extracellular space] <=> Fumarate [periplasm]

30. Glycero-3-phosphocholine transport via diffusion (extracellular to periplasm) (G3PCtex)
   Sn-Glycero-3-phosphocholine [extracellular space] <=> Sn-Glycero-3-phosphocholine [periplasm]

31. Glycero-3-phospho-1-inositol transport via diffusion (extracellular to periplasm) (G3PItex)
   Sn-Glycero-3-phospho-1-inositol [extracellular space] <=> Sn-Glycero-3-phospho-1-inositol [periplasm]

32. Glycerophosphserine transport via diffusion (extracellular to periplasm) (G3PStex)
   Glycerophosphoserine [extracellular space] <=> Glycerophosphoserine [periplasm]

33. L-galactonate transport via diffusion (extracellular to periplasm) (GALCTNLtex)
   L-Galactonate [extracellular space] <=> L-Galactonate [periplasm]

34. D-galactose transport via diffusion (extracellular to periplasm) (GALtex)
   D-Galactose [extracellular space] <=> D-Galactose [periplasm]

35. D-galacturonate transport via diffusion (extracellular to periplasm) (GALURtex)
   D-Galacturonate [extracellular space] <=> D-Galacturonate [periplasm]
   Genes: WP_091830187.1 or WP_091834610.1

36. D-glucuronat transport via diffusion (extracellular to periplasm) (GLCURtex)
   D-Glucuronate [extracellular space] <=> D-Glucuronate [periplasm]
   Genes: WP_091830187.1 or WP_091834610.1

37. Glycine betaine transport via diffusion (extracellular to periplasm) (GLYBtex)
   Glycine betaine [extracellular space] <=> Glycine betaine [periplasm]

38. Glycerol-2-phosphate transport via diffusion (extracellular to periplasm) (GLYC2Ptex)
   Glycerol 2-phosphate [extracellular space] <=> Glycerol 2-phosphate [periplasm]

39. Glycerol transport via diffusion (extracellular to periplasm) (GLYCtex)
   Glycerol [extracellular space] <=> Glycerol [periplasm]
   Genes: WP_091830187.1 or WP_091834610.1

40. Glycine transport via diffusion (extracellular to periplasm) (GLYtex)
   Glycine [extracellular space] <=> Glycine [periplasm]

41. Guanosine transport via diffusion (extracellular to periplasm) (GSNtex)
   Guanosine [extracellular space] <=> Guanosine [periplasm]

42. Glutathione transport via diffusion (extracellular to periplasm) (GTHRDtex)
   Reduced glutathione [extracellular space] <=> Reduced glutathione [periplasm]

43. H2O transport via diffusion (extracellular to periplasm) (H2Otex)
   H2O [extracellular space] <=> H2O [periplasm]
   Genes: WP_091830187.1 or WP_091830498.1 or WP_091834610.1 or WP_091838892.1 (can also be spontaneous)

44. Hydrogen transport via diffusion (extracellular to periplasm) (H2tex)
   H2 [extracellular space] <=> H2 [periplasm]
   Genes: WP_091830187.1 or WP_091834610.1

45. Mercury (Hg+2) transport via diffusion (extracellular to periplasm) (HG2tex)
   Hg2+ [extracellular space] <=> Hg2+ [periplasm]

46. Proton transport via diffusion (extracellular to periplasm) (Htex)
   H+ [extracellular space] <=> H+ [periplasm]
   Genes: WP_091830187.1 or WP_091834610.1

47. Hypoxanthine transport via diffusion (extracellular to periplasm) (HYXNtex)
   Hypoxanthine [extracellular space] <=> Hypoxanthine [periplasm]
   Genes: WP_091830187.1 or WP_091834610.1

48. L-isoleucine transport via diffusion (extracellular to periplasm) (ILEtex)
   L-Isoleucine [extracellular space] <=> L-Isoleucine [periplasm]
   Genes: WP_091830187.1 or WP_091834610.1

49. Isethionate transport via diffusion (extracellular to periplasm) (ISETACtex)
   Isethionic acid [extracellular space] <=> Isethionic acid [periplasm]
   Genes: WP_091830187.1 or WP_091834610.1

50. Potassium transport via diffusion (extracellular to periplasm) (Ktex)
   Potassium [extracellular space] <=> Potassium [periplasm]
   Genes: WP_091830187.1 or WP_091834610.1

51. L-leucine transport via diffusion (extracellular to periplasm) (LEUtex)
   L-Leucine [extracellular space] <=> L-Leucine [periplasm]
   Genes: WP_091830187.1 or WP_091834610.1

52. L-lysine transport via diffusion (extracellular to periplasm) (LYStex)
   L-Lysine [extracellular space] <=> L-Lysine [periplasm]
   Genes: WP_091830187.1 or WP_091834610.1

53. D-Malate transport via diffusion (extracellular to periplasm) (MALDtex)
   D-Malate [extracellular space] <=> D-Malate [periplasm]

54. Methanol transport via diffusion (extracellular to periplasm) (MEOHtex)
   Methanol [extracellular space] <=> Methanol [periplasm]
   Genes: WP_091830187.1 or WP_091834610.1

55. L-methionine transport via diffusion (extracellular to periplasm) (METtex)
   L-Methionine [extracellular space] <=> L-Methionine [periplasm]

56. Magnesium (Mg+2) transport via diffusion (extracellular to periplasm) (MG2tex)
   Magnesium [extracellular space] <=> Magnesium [periplasm]
   Genes: WP_091830187.1 or WP_091834610.1

57. Manganese (Mn+2) transport via diffusion (extracellular to periplasm) (MNtex)
   Mn2+ [extracellular space] <=> Mn2+ [periplasm]
   Genes: WP_091830187.1 or WP_091834610.1

58. Molybdate transport via diffusion (extracellular to periplasm) (MOBDtex)
   Molybdate [extracellular space] <=> Molybdate [periplasm]
   Genes: WP_091830187.1 or WP_091834610.1

59. Methanesulfonate transport via diffusion (extracellular to periplasm) (MSO3tex)
   Methanesulfonate [extracellular space] <=> Methanesulfonate [periplasm]
   Genes: WP_091830187.1 or WP_091834610.1

60. Sodium transport via diffusion (extracellular to periplasm) (NAtex)
   Sodium [extracellular space] <=> Sodium [periplasm]
   Genes: WP_091830187.1 or WP_091834610.1

61. Ammonia transport via diffusion (extracellular to periplasm) (NH4tex)
   Ammonium [extracellular space] <=> Ammonium [periplasm]
   Genes: WP_091830187.1 or WP_091834610.1 (can also be spontaneous)

62. Nickel transport via diffusion (extracellular to periplasm) (NI2tex)
   Nickel [extracellular space] <=> Nickel [periplasm]
   Genes: WP_091830187.1 or WP_091834610.1

63. Nitrite transport via diffusion (extracellular to periplasm) (NO2tex)
   Nitrite [extracellular space] <=> Nitrite [periplasm]
   Genes: WP_091830187.1 or WP_091834610.1

64. Nitrate transport via diffusion (extracellular to periplasm) (NO3tex)
   Nitrate [extracellular space] <=> Nitrate [periplasm]
   Genes: WP_091830187.1 or WP_091834610.1

65. Oxaloacetate transport via diffusion extracellular to periplasm (OAAtex), EC 5.3.2.2
   Oxaloacetate [extracellular space] <=> Oxaloacetate [periplasm]

66. Octanoate transport via diffusion (extracellular to periplasm) (OCTAtex)
   Octanoate (n-C8:0) [extracellular space] <=> Octanoate (n-C8:0) [periplasm]

67. Orotate transport via diffusion (extracellular to periplasm) (OROTtex)
   Orotate [extracellular space] <=> Orotate [periplasm]

68. Phosphate transport via diffusion (extracellular to periplasm) (PItex)
   Phosphate [extracellular space] <=> Phosphate [periplasm]
   Genes: WP_091830187.1 or WP_091834610.1

69. Propionate transport via diffusion (PPAtex)
   Propionate (n-C3:0) [extracellular space] <=> Propionate (n-C3:0) [periplasm]
   Genes: WP_091830187.1 or WP_091834610.1

70. 3-phenylpropionate transport via diffusion (extracellular to periplasm) (PPPNtex)
   Phenylpropanoate [extracellular space] <=> Phenylpropanoate [periplasm]

71. L-Prolinylglycine transport via diffusion (extracellular to periplasm) (PROGLYtex)
   L-Prolinylglycine [extracellular space] <=> L-Prolinylglycine [periplasm]

72. Pyruvate transport via diffusion (extracellular to periplasm) (PYRtex)
   Pyruvate [extracellular space] <=> Pyruvate [periplasm]
   Genes: WP_091830187.1 or WP_091834610.1

73. Ribose transport via diffusion (extracellular to periplasm) (RIBtex)
   D-Ribose [extracellular space] <=> D-Ribose [periplasm]

74. Shikimate transport via diffusion (extracellular to periplasm) (SKMtex)
   Shikimate [extracellular space] <=> Shikimate [periplasm]

75. Sulfite transport via diffusion (extracellular to periplasm) (SO3tex)
   Sulfite [extracellular space] <=> Sulfite [periplasm]
   Genes: WP_091830187.1 or WP_091834610.1

76. Sulfate transport via diffusion (extracellular to periplasm) (SO4tex)
   Sulfate [extracellular space] <=> Sulfate [periplasm]
   Genes: WP_091830187.1 or WP_091834610.1

77. Sulfoaceate transport via diffusion (extracellular to periplasm) (SULFACtex)
   Sulfoacetate [extracellular space] <=> Sulfoacetate [periplasm]
   Genes: WP_091830187.1 or WP_091834610.1

78. D-tartrate transport via diffusion (extracellular to periplasm) (TARTRDtex)
   D-tartrate [extracellular space] <=> D-tartrate [periplasm]

79. Taurine transport via diffusion (extracellular to periplasm) (TAURtex)
   Taurine [extracellular space] <=> Taurine [periplasm]
   Genes: WP_091830187.1 or WP_091834610.1

80. Thiosulfate transport via diffusion (extracellular to periplasm) (TSULtex)
   Thiosulfate [extracellular space] <=> Thiosulfate [periplasm]
   Genes: WP_091830187.1 or WP_091834610.1

81. Phopho-L-tyrosine transport via diffusion (extracellular to periplasm) (TYRPtex)
   Phosphotyrosine [extracellular space] <=> Phosphotyrosine [periplasm]

82. Uracil transport via diffusion (extracellular to periplasm) (URAtex)
   Uracil [extracellular space] <=> Uracil [periplasm]

83. Urea transport via diffusion (extracellular to periplasm) (UREAtex)
   Urea [extracellular space] <=> Urea [periplasm]

84. L-valine transport via diffusion (extracellular to periplasm) (VALtex)
   L-Valine [extracellular space] <=> L-Valine [periplasm]
   Genes: WP_091830187.1 or WP_091834610.1

85. D-xylose transport via diffusion (extracellular to periplasm) (XYLtex)
   D-Xylose [extracellular space] <=> D-Xylose [periplasm]

86. L-xylulose transport via diffusion (extracellular to periplasm) (XYLUtex)
   L-Xylulose [extracellular space] <=> L-Xylulose [periplasm]

87. Zinc (Zn+2) transport via diffusion (extracellular to periplasm) (Zn2tex)
   Zinc [extracellular space] <=> Zinc [periplasm]
   Genes: WP_091830187.1 or WP_091834610.1

Genes: WP_091838339.1, WP_091830187.1, WP_091834610.1, WP_091830498.1, WP_091838892.1